Secondary metabolism > phenolics > flavonoid biosynthesis > polyketide/acetate pathway
Gossypium hirsutum, MapMan bin assignment (PLAZA 5.0)

Identifier: 9.2.2.1
Parent bin: Secondary metabolism > phenolics > flavonoid biosynthesis
Child terms with annotated genes: Secondary metabolism > phenolics > flavonoid biosynthesis > polyketide/acetate pathway > enoyl-CoA hydratase (ECH) (2); Secondary metabolism > phenolics > flavonoid biosynthesis > polyketide/acetate pathway > hydroxyacyl-CoA dehydrogenase (HCD) (2); Secondary metabolism > phenolics > flavonoid biosynthesis > polyketide/acetate pathway > 3-ketoacyl-CoA thiolase (KAT) (6); Secondary metabolism > phenolics > flavonoid biosynthesis > polyketide/acetate pathway > acetyl-CoA carboxylase (ACC) (4)

Secondary metabolism > phenolics > flavonoid biosynthesis > polyketide/acetate pathway > enoyl-CoA hydratase (ECH) (2):
Gohir.D11G162900 Gohir.A11G155933

Secondary metabolism > phenolics > flavonoid biosynthesis > polyketide/acetate pathway > hydroxyacyl-CoA dehydrogenase (HCD) (2):
- Gohir.D13G018700
- Gohir.A13G017600

Secondary metabolism > phenolics > flavonoid biosynthesis > polyketide/acetate pathway > 3-ketoacyl-CoA thiolase (KAT) (6):
- Gohir.A07G155500
- Gohir.A10G121400
- Gohir.D10G144700
- Gohir.D11G142300
- Gohir.D07G161900
- Gohir.A11G135901

Secondary metabolism > phenolics > flavonoid biosynthesis > polyketide/acetate pathway > acetyl-CoA carboxylase (ACC) (4):
- Gohir.D05G269700
- Gohir.A01G186450
- Gohir.D01G183100
- Gohir.A05G268100
